S-adenosylmethioninamine biosynthesis in Tilletia indica

Class: Amine and polyamine biosynthesis. Proteins placed by automatic annotation (unreviewed entries).

Other members. Genes: A4X13_0g6962 (A0A177T5X7)
